Ectoine biosynthesis in Marinomonas hwangdonensis

Class: Amine and polyamine biosynthesis. Proteins placed by automatic annotation (unreviewed entries).

Sub-pathway: L-ectoine from L-aspartate 4-semialdehyde
Step 1 of 3: diaminobutyrate--2-oxoglutarate transaminase (EC 2.6.1.76). Genes: ectB (EBI00_12795, A0A3M8PZC3)
  L-2,4-diaminobutanoate + 2-oxoglutarate = L-aspartate 4-semialdehyde + L-glutamate [RHEA:11160]
Step 2 of 3: diaminobutyrate acetyltransferase (EC 2.3.1.178). Genes: ectA (EBI00_12790, A0A3M8PZ90)
  L-2,4-diaminobutanoate + acetyl-CoA = (2S)-4-acetamido-2-aminobutanoate + CoA + H(+) [RHEA:16901]
Step 3 of 3: ectoine synthase (EC 4.2.1.108). Genes: ectC (EBI00_12800, A0A3M8PZ89)
  (2S)-4-acetamido-2-aminobutanoate = L-ectoine + H2O [RHEA:17281]
